# Lysine biosynthesis - Borrelia crocidurae
KEGG pathway bcw00300
Organism: Borrelia crocidurae (Prokaryotes > Bacteria > Spirochaetota > Borrelia)
Projected from a reference pathway through KEGG orthologs, so not all of it need apply to this organism.
Class: Metabolism > Amino acid metabolism

Reactions:
N-Succinyl-LL-2,6-diaminoheptanedioate => LL-2,6-Diaminoheptanedioate. N-Succinyl-LL-2,6-diaminoheptanedioate + H2O <=> Succinate + LL-2,6-Diaminoheptanedioate (R02734, EC 3.5.1.18). Catalysed by succinyl-diaminopimelate desuccinylase: Q7M_579.
meso-2,6-Diaminoheptanedioate => UDP-N-acetylmuramoyl-L-alanyl-gamma-D-glutamyl-meso-2,6-diaminopimelate. ATP + UDP-N-acetylmuramoyl-L-alanyl-D-glutamate + meso-2,6-Diaminoheptanedioate <=> ADP + Orthophosphate + UDP-N-acetylmuramoyl-L-alanyl-gamma-D-glutamyl-meso-2,6-diaminopimelate (R02788, EC 6.3.2.13). Catalysed by UDP-N-acetylmuramoyl-L-alanyl-D-glutamate--2,6-diaminopimelate ligase: Q7M_201.
UDP-N-acetylmuramoyl-L-alanyl-gamma-D-glutamyl-meso-2,6-diaminopimelate => UDP-N-acetylmuramoyl-L-alanyl-D-glutamyl-6-carboxy-L-lysyl-D-alanyl-D-alanine. ATP + UDP-N-acetylmuramoyl-L-alanyl-gamma-D-glutamyl-meso-2,6-diaminopimelate + D-Alanyl-D-alanine <=> ADP + Orthophosphate + UDP-N-acetylmuramoyl-L-alanyl-D-glutamyl-6-carboxy-L-lysyl-D-alanyl-D-alanine (R04617, EC 6.3.2.10). Catalysed by UDP-N-acetylmuramoyl-tripeptide--D-alanyl-D-alanine ligase: Q7M_313.
